AGORA2 Clostridium cellobioparum DSM 1351: genome-scale metabolic model of Clostridium cellobioparum DSM 1351 (version 2.01)
AGORA2 reconstructs the metabolism of human-associated microbes: drafts from KBase/ModelSEED refined with the DEMETER pipeline (Heinken et al. 2023, PMID 36658342).

The model has 1312 reactions, 1186 metabolites and 1043 genes. Metabolites by compartment: cytosol 1036, extracellular space 150.

Subsystems (reactions, genes):
- Glycerophospholipid metabolism: 164, 44
- Transport, extracellular: 161, 202
- Exchange/demand reaction: 161, 112
- Fatty acid synthesis: 93, 25
- Cell wall biosynthesis: 55, 24
- Nucleotide interconversion: 49, 36
- Glycolysis/gluconeogenesis: 35, 55
- Vitamin B12 metabolism: 30, 20
- Valine, leucine, and isoleucine metabolism: 25, 21
- Methionine and cysteine metabolism: 25, 29
- Folate metabolism: 24, 22
- Pyrimidine synthesis: 24, 16
- Arginine and proline metabolism: 23, 35
- Pentose phosphate pathway: 19, 54
- Fructose and mannose metabolism: 19, 38
- Pyruvate metabolism: 18, 33
- Peptide metabolism: 18, 5
- Glycine, serine, alanine, and threonine metabolism: 18, 33
- NAD metabolism: 18, 20
- Starch and sucrose metabolism: 18, 34
- Pentose and glucuronate interconversions: 15, 31
- Aminosugar metabolism: 14, 24
- Histidine metabolism: 14, 15
- Pyrimidine catabolism: 14, 12
- Terpenoid backbone biosynthesis: 12, 9
- CoA synthesis: 11, 13
- Citric acid cycle: 11, 15
- Purine synthesis: 11, 10
- Phenylalanine metabolism: 11, 14
- Galactose metabolism: 10, 32
- Vitamin B2 metabolism: 10, 11
- Reactions with no subsystem: 10, 11
- Purine catabolism: 9, 9
- Tryptophan metabolism: 9, 10
- Glyoxylate and dicarboxylate metabolism: 9, 8
- Propanoate metabolism: 8, 21
- Vitamin B6 metabolism: 8, 11
- Fatty acid oxidation: 8, 20
- Thiamine metabolism: 8, 21
- Alanine and aspartate metabolism: 8, 19
- Lysine metabolism: 7, 7
- Glutamate metabolism: 7, 14
- Urea cycle: 7, 7
- Ubiquinone and other terpenoid-quinone biosynthesis: 6, 3
- Inositol phosphate metabolism: 5, 7
- Tyrosine metabolism: 5, 14
- Plant polysaccharide degradation: 5, 25
- Heme synthesis: 5, 5
- Beta-alanine metabolism: 4, 6
- Nucleotide salvage pathway: 4, 4
- Cholesterol metabolism: 4, 5
- Unassigned: 4, 6
- Sulfur metabolism: 4, 10
- Biotin metabolism: 3, 2
- ROS detoxification: 3, 3
- Ascorbate and aldarate metabolism: 2, 2
- Aminobenzoate degradation: 2, 4
- Glutathione metabolism: 2, 6
- Nucleotide sugar metabolism: 2, 2
- tRNA Charging: 2, 3
- Squalene and cholesterol synthesis: 2, 2
- Biosynthesis of siderophore group nonribosomal peptides: 2, 2
- Lipopolysaccharide biosynthesis: 2, 2
- Nitrogen metabolism: 2, 6
- Selenoamino acid metabolism: 2, 2
- Methane metabolism: 1, 1
- Benzoate degradation: 1, 1
- Tetrahydrobiopterin metabolism: 1, 1
- Butanoate metabolism: 1, 1
- Taurine and hypotaurine metabolism: 1, 2
- O-glycan degradation: 1, 9
- Naphthalene degradation: 1, 1
- Oxidative phosphorylation: 1, 2
- Miscellaneous: 1, 1
- Vitamin A metabolism: 1, 3
- Carbon fixation in photosynthetic organisms: 1, 2
- Bile acid synthesis: 1, 3

Biomass reaction biomass144: 0.0079397 10-Formyltetrahydrofolate + 0.0079397 2-Demethylmenaquinone 8 + 0.0079397 5-Methyltetrahydrofolate + 0.0079397 acyl carrier protein + 0.0018061 Peptidoglycan polymer (n subunits) + 0.0079397 Adenosylcobalamin + 0.0018061 Anteisoheptadecanoyllipoteichoic acid (n=24), linked, unsubstituted + 0.0018061 Anteisoheptadecanoyllipoteichoic acid (n=24), linked, N-acetyl-D-glucosamine + 0.0018061 Anteisoheptadecanoyllipoteichoic acid (n=24), linked, D-alanine substituted + 0.0018061 Anteisoheptadecanoyllipoteichoic acid (n=24), linked, glucose substituted + 0.26756 L-alanine + 0.0079397 S-Adenosyl-L-methionine + 0.1934 L-arginine + 0.14833 L-asparagine + 0.14833 L-aspartate + 41.2914 ATP + 0.0079397 calcium(2+) + 0.0079397 Chloride + 0.0085871 cardiolipin (tetraoctadecanoyl, n-C18:0) + 0.0085871 cardiolipin (14-methyl-hexadecanoyl, anteiso-C17) + 0.0085871 cardiolipin (15-methyl-hexadecanoyl, iso-C17) + 0.0079397 Coenzyme A + 0.0079397 Co2+ + 0.026124 CTP + 0.0079397 Cu2+ + 0.056954 L-cysteine + 0.015756 dATP + 0.01112 dCTP + 0.01112 dGTP + DNA replication + 0.015756 dTTP + 0.0079397 Flavin adenine dinucleotide oxidized + 0.0079397 Fe2+ + 0.0079397 Fe3+ + 0.26101 L-glutamine + 0.26101 L-glutamate + 0.40933 Glycine + 0.0018061 glycerol teichoic acid (n=45), linked, unsubstituted + 0.0018061 glycerol teichoic acid (n=45), linked, D-ala substituted + 0.0018061 glycerol teichoic acid (n=45), linked, glucose substituted + 0.0079397 Reduced glutathione + 0.042403 GTP + 41.257 proton + 0.081948 L-histidine + 0.0018061 Isoheptadecanoyllipoteichoic acid (n=24), linked, unsubstituted + 0.0018061 Isoheptadecanoyllipoteichoic acid (n=24), linked, N-acetyl-D-glucosamine + 0.0018061 Isoheptadecanoyllipoteichoic acid (n=24), linked, D-alanine substituted + 0.0018061 Isoheptadecanoyllipoteichoic acid (n=24), linked, glucose substituted + 0.27043 L-isoleucine + 0.0079397 potassium + 0.34746 L-leucine + 0.3237 L-lysine + 0.1135 L-methionine + 0.0079397 magnesium + 0.0079397 Mn2+ + 0.0079397 Menaquinone 8 + 0.0079397 Nicotinamide adenine dinucleotide + 0.0079397 Nicotinamide adenine dinucleotide phosphate + 0.0085871 phosphatidylethanolamine (dioctadecanoyl, n-C18:0) + 0.0085871 Phosphatidylethanolamine (14-methyl-hexadecanoyl, anteiso-C17) + 0.0085871 Phosphatidylethanolamine (15-methyl-hexadecanoyl, iso-C17) + 0.0085871 Phosphatidylglycerol (dioctadecanoyl, n-C18:0) + 0.0085871 Phosphatidylglycerol (14-methyl-hexadecanoyl, anteiso-C17) + 0.0085871 Phosphatidylglycerol (15-methyl-hexadecanoyl, iso-C17) + 0.17619 L-phenylalanine + 0.0079397 Protoheme + 0.16103 L-proline + Protein biosynthesis + 0.0079397 Putrescine + 0.0079397 Pyridoxal 5-phosphate + 0.0079397 Ubiquinone-8 + 0.0079397 Riboflavin + RNA transcription + 0.21675 L-serine + 0.0079397 Siroheme + 0.0079397 sulfate + 0.0079397 Spermidine + 0.0018061 Stearoyllipoteichoic acid (n=24), linked, unsubstituted + 0.0018061 Stearoyllipoteichoic acid (n=24), linked, N-acetyl-D-glucosamine + 0.0018061 Stearoyllipoteichoic acid (n=24), linked, D-alanine substituted + 0.0018061 Stearoyllipoteichoic acid (n=24), linked, glucose substituted + 0.0018061 minor teichoic acid (acetylgalactosamine glucose phosphate, n=30) + 0.001806 teichuronic acid (GlcA + GalNac, 45 repeating unit) + 0.0079397 5,6,7,8-Tetrahydrofolate + 0.0079397 Thiamine diphosphate + 0.18684 L-threonine + 0.054496 L-tryptophan + 0.11104 L-tyrosine + 0.0018061 Undecaprenyl diphosphate + 0.001806 UDP-D-glucuronate + 0.028225 UTP + 0.30772 L-valine + 0.0079397 Zinc => 0.0072242 Peptidoglycan polymer (n-1 subunits) + 41.257 ADP + 0.0079397 apoprotein + Produced biomass + 0.0079397 Cobinamide + 0.0079397 5,6-Dimethylbenzimidazole + 45.354 Water + 41.2491 hydrogenphosphate + 0.1849 Diphosphate